Pathway: Lipopolysaccharide biosynthesis - Desulfoglaeba alkanexedens
KEGG pathway dax00540
Organism: Desulfoglaeba alkanexedens (Prokaryotes > Bacteria > Thermodesulfobacteriota > Desulfoglaeba)
Genes are placed on KEGG's reference pathway by orthology. The organism may not use every step.
Class: Metabolism > Glycan biosynthesis and metabolism

[KDO2-lipid A biosynthesis, Raetz pathway, LpxL-LpxM type (module M00060, partly present)]
1) UDP-N-acetyl-alpha-D-glucosamine => UDP-3-O-(3-hydroxytetradecanoyl)-N-acetylglucosamine. (3R)-3-Hydroxytetradecanoyl-[acyl-carrier protein] + UDP-N-acetyl-alpha-D-glucosamine <=> Acyl-carrier protein + UDP-3-O-(3-hydroxytetradecanoyl)-N-acetylglucosamine (R04567, EC 2.3.1.129). Catalysed by UDP-N-acetylglucosamine acyltransferase: lpxA (FDQ92_13040).
2) UDP-3-O-(3-hydroxytetradecanoyl)-N-acetylglucosamine => UDP-3-O-(3-hydroxytetradecanoyl)-D-glucosamine. UDP-3-O-(3-hydroxytetradecanoyl)-N-acetylglucosamine + H2O <=> UDP-3-O-(3-hydroxytetradecanoyl)-D-glucosamine + Acetate (R04587, EC 3.5.1.108). Catalysed by UDP-3-O-[3-hydroxymyristoyl] N-acetylglucosamine deacetylase: FDQ92_14025.
3) UDP-3-O-(3-hydroxytetradecanoyl)-D-glucosamine => UDP-2,3-bis(3-hydroxytetradecanoyl)glucosamine. UDP-3-O-(3-hydroxytetradecanoyl)-D-glucosamine + (3R)-3-Hydroxytetradecanoyl-[acyl-carrier protein] <=> UDP-2,3-bis(3-hydroxytetradecanoyl)glucosamine + Acyl-carrier protein (R04550, EC 2.3.1.191). Catalysed by UDP-3-O-[3-hydroxymyristoyl] glucosamine N-acyltransferase: lpxD (FDQ92_13050).
4) UDP-2,3-bis(3-hydroxytetradecanoyl)glucosamine => Lipid X. Reaction R04549. No gene is listed for this step.
5) UDP-2,3-bis(3-hydroxytetradecanoyl)glucosamine + Lipid X => Lipid A disaccharide. UDP-2,3-bis(3-hydroxytetradecanoyl)glucosamine + Lipid X <=> UDP + Lipid A disaccharide (R04606, EC 2.4.1.182). Catalysed by lipid-A-disaccharide synthase: FDQ92_13030.
6) Lipid A disaccharide => 2,3,2'3'-Tetrakis(3-hydroxytetradecanoyl)-D-glucosaminyl-1,6-beta-D-glucosamine 1,4'-bisphosphate. ATP + Lipid A disaccharide <=> ADP + 2,3,2'3'-Tetrakis(3-hydroxytetradecanoyl)-D-glucosaminyl-1,6-beta-D-glucosamine 1,4'-bisphosphate (R04657, EC 2.7.1.130). Catalysed by tetraacyldisaccharide 4'-kinase: lpxK (FDQ92_14500).
7) 2,3,2'3'-Tetrakis(3-hydroxytetradecanoyl)-D-glucosaminyl-1,6-beta-D-glucosamine 1,4'-bisphosphate => 3-Deoxy-D-manno-octulosonyl-lipid IV(A). 2,3,2'3'-Tetrakis(3-hydroxytetradecanoyl)-D-glucosaminyl-1,6-beta-D-glucosamine 1,4'-bisphosphate + CMP-3-deoxy-D-manno-octulosonate <=> 3-Deoxy-D-manno-octulosonyl-lipid IV(A) + CMP (R04658, EC 2.4.99.12). Catalysed by 3-deoxy-D-manno-octulosonic-acid transferase: FDQ92_06175, FDQ92_13020.
8) 3-Deoxy-D-manno-octulosonyl-lipid IV(A) => KDO2-lipid IVA. 3-Deoxy-D-manno-octulosonyl-lipid IV(A) + CMP-3-deoxy-D-manno-octulosonate <=> KDO2-lipid IVA + CMP (R05074, EC 2.4.99.13). Catalysed by 3-deoxy-D-manno-octulosonic-acid transferase: FDQ92_06175, FDQ92_13020.
9) KDO2-lipid IVA => Lauroyl-KDO2-lipid IV(A). Dodecanoyl-[acyl-carrier protein] + KDO2-lipid IVA <=> Lauroyl-KDO2-lipid IV(A) + Acyl-carrier protein (R05146, EC 2.3.1.241). Catalysed by Kdo2-lipid IVA lauroyltransferase/acyltransferase: FDQ92_06670.
10) Lauroyl-KDO2-lipid IV(A) => KDO2-lipid A. Reaction R05075. No gene is listed for this step.

[Further reactions]
* Undecaprenyl phosphate alpha-L-Ara4N + 2,3,2'3'-Tetrakis(3-hydroxytetradecanoyl)-D-glucosaminyl-1,6-beta-D-glucosamine 1,4'-bisphosphate => Lipid IIA. Undecaprenyl phosphate alpha-L-Ara4N + 2,3,2'3'-Tetrakis(3-hydroxytetradecanoyl)-D-glucosaminyl-1,6-beta-D-glucosamine 1,4'-bisphosphate <=> Lipid IIA + di-trans,poly-cis-Undecaprenyl phosphate (R09773, EC 2.4.2.43). Catalysed by 4-amino-4-deoxy-L-arabinose transferase: FDQ92_14890.
* Lipid IVB => Deacyl-lipid IVB. Lipid IVB + H2O <=> Deacyl-lipid IVB + (R)-3-Hydroxymyristic acid (R12198, EC 3.1.1.-). Catalysed by lipid A 3-O-deacylase: FDQ92_11745.
* Undecaprenyl phosphate alpha-L-Ara4N + Lipid IVB => Lipid IIB. Undecaprenyl phosphate alpha-L-Ara4N + Lipid IVB <=> Lipid IIB + di-trans,poly-cis-Undecaprenyl phosphate (R12207, EC 2.4.2.43). Catalysed by 4-amino-4-deoxy-L-arabinose transferase: FDQ92_14890.
* 2,3,2'3'-Tetrakis(3-hydroxytetradecanoyl)-D-glucosaminyl-1,6-beta-D-glucosamine 1,4'-bisphosphate => Deacyl-lipid IVA. 2,3,2'3'-Tetrakis(3-hydroxytetradecanoyl)-D-glucosaminyl-1,6-beta-D-glucosamine 1,4'-bisphosphate + H2O <=> Deacyl-lipid IVA + (R)-3-Hydroxymyristic acid (R12199, EC 3.1.1.-). Catalysed by lipid A 3-O-deacylase: FDQ92_11745.
* Undecaprenyl phosphate alpha-L-Ara4N + KDO2-lipid A => alpha-Kdo-(2->4)-alpha-Kdo-(2->6)-[4-P-L-Ara4N]-lipid A. KDO2-lipid A + Undecaprenyl phosphate alpha-L-Ara4N <=> alpha-Kdo-(2->4)-alpha-Kdo-(2->6)-[4-P-L-Ara4N]-lipid A + di-trans,poly-cis-Undecaprenyl phosphate (R09781, EC 2.4.2.43). Catalysed by 4-amino-4-deoxy-L-arabinose transferase: FDQ92_14890.
* D-Arabinose 5-phosphate => 3-Deoxy-D-manno-octulosonate 8-phosphate. 3-Deoxy-D-manno-octulosonate 8-phosphate + Orthophosphate <=> Phosphoenolpyruvate + D-Arabinose 5-phosphate + H2O (R03254, EC 2.5.1.55). Catalysed by 2-dehydro-3-deoxyphosphooctonate aldolase (KDO 8-P synthase): FDQ92_13390.
* 3-Deoxy-D-manno-octulosonate 8-phosphate => 3-Deoxy-D-manno-octulosonate. 3-Deoxy-D-manno-octulosonate 8-phosphate + H2O <=> 3-Deoxy-D-manno-octulosonate + Orthophosphate (R03350, EC 3.1.3.45). Catalysed by 3-deoxy-D-manno-octulosonate 8-phosphate phosphatase (KDO 8-P phosphatase): FDQ92_13385.
* 3-Deoxy-D-manno-octulosonate => CMP-3-deoxy-D-manno-octulosonate. CTP + 3-Deoxy-D-manno-octulosonate <=> Diphosphate + CMP-3-deoxy-D-manno-octulosonate (R03351, EC 2.7.7.38). Catalysed by 3-deoxy-manno-octulosonate cytidylyltransferase (CMP-KDO synthetase): kdsB (FDQ92_04085).
* Sedoheptulose 7-phosphate <=> D-glycero-beta-D-manno-Heptose 7-phosphate (R05645, EC 5.3.1.28). Catalysed by D-sedoheptulose 7-phosphate isomerase: FDQ92_10300.
* D-glycero-beta-D-manno-Heptose 7-phosphate => D-glycero-beta-D-manno-Heptose 1,7-bisphosphate. ATP + D-glycero-beta-D-manno-Heptose 7-phosphate <=> ADP + D-glycero-beta-D-manno-Heptose 1,7-bisphosphate (R05646, EC 2.7.1.167). Catalysed by D-glycero-beta-D-manno-heptose-7-phosphate kinase: rfaE1 (FDQ92_01975).
* D-glycero-beta-D-manno-Heptose 1,7-bisphosphate => D-glycero-beta-D-manno-Heptose 1-phosphate. D-glycero-beta-D-manno-Heptose 1,7-bisphosphate + H2O <=> D-glycero-beta-D-manno-Heptose 1-phosphate + Orthophosphate (R05647, EC 3.1.3.82). Catalysed by D-glycero-D-manno-heptose 1,7-bisphosphate phosphatase: FDQ92_03915, FDQ92_03950.
* D-glycero-beta-D-manno-Heptose 1-phosphate => ADP-D-glycero-beta-D-manno-heptose. ATP + D-glycero-beta-D-manno-Heptose 1-phosphate <=> Diphosphate + ADP-D-glycero-beta-D-manno-heptose (R05644, EC 2.7.7.70). Catalysed by D-glycero-beta-D-manno-heptose 1-phosphate adenylyltransferase: rfaE2 (FDQ92_12930).
* Sedoheptulose 7-phosphate <=> D-glycero-alpha-D-manno-Heptose 7-phosphate (R09769, EC 5.3.1.28). Catalysed by D-sedoheptulose 7-phosphate isomerase: FDQ92_10300.
* D-glycero-alpha-D-manno-Heptose 1,7-bisphosphate => D-glycero-alpha-D-manno-Heptose 1-phosphate. D-glycero-alpha-D-manno-Heptose 1,7-bisphosphate + H2O <=> D-glycero-alpha-D-manno-Heptose 1-phosphate + Orthophosphate (R09771, EC 3.1.3.83). Catalysed by D-glycero-D-manno-heptose 1,7-bisphosphate phosphatase: FDQ92_03915, FDQ92_03950.
* Octadecanoyl-[acyl-carrier protein] + H. pylori KDO2-lipid IVA <=> Stearoyl-KDO2-lipid IVA + Acyl-carrier protein (R12193, EC 2.3.1.-). Catalysed by Kdo2-lipid IVA lauroyltransferase/acyltransferase: FDQ92_06670.
* D-Arabinose 5-phosphate <=> D-Ribulose 5-phosphate (R01530, EC 5.3.1.13). Catalysed by arabinose-5-phosphate isomerase: FDQ92_04105.
* 3-Deoxy-D-manno-octulosonyl-lipid IV(A) + CMP-3-deoxy-D-manno-octulosonate <=> Di[3-deoxy-D-manno-octulosonyl]-lipid IV(A) + CMP (R06285, EC 2.4.99.13). Catalysed by 3-deoxy-D-manno-octulosonic-acid transferase: FDQ92_06175, FDQ92_13020.

[Other genes on the map]
* FDQ92_02600: glycosyltransferase family 9 protein [K02841; EC 2.4.99.23]
* FDQ92_13445: glycosyltransferase family 9 protein [K02849; EC 2.4.99.25]
* FDQ92_02615: O-antigen ligase family protein [K02847; EC 2.4.99.26]
